NAD metabolism in Dorea formicigenerans ERR1022384
Subsystem of AGORA2 Dorea formicigenerans ERR1022384, a genome-scale metabolic model of Dorea formicigenerans ERR1022384, version 2.01. It holds 17 reactions and 13 genes.

reaction | equation | compartment | EC | gene rule | PMID
ASPO1: L-aspartate oxidase | L-aspartate + H2O + O2 -> Hydrogen peroxide + Ammonium + Oxaloacetate | cytosol | 1.4.3.16 | ERR1022384.contigs.RAST.CDS.3016 | -
ASPO5: L-aspartate oxidase | L-aspartate + Fumarate -> H+ + Iminoaspartate + Succinate | cytosol | 1.4.3.16 | - | -
QULNS: quinolinate synthase | Dihydroxyacetone phosphate + Iminoaspartate -> 2 H2O + phosphate + quinolinate(2-) | cytosol | 4.1.99.- | ERR1022384.contigs.RAST.CDS.3015 | -
NNDPR: Nicotinate-Nucleotide Diphosphorylase (Carboxylating) | 2 H+ + 5-Phospho-alpha-D-ribose 1-diphosphate + quinolinate(2-) -> CO2 + Nicotinate D-ribonucleotide + Diphosphate | cytosol | 2.4.2.19 | ERR1022384.contigs.RAST.CDS.3017 | -
NNATr: Nicotinate-Nucleotide Adenylyltransferase | ATP + H+ + Nicotinate D-ribonucleotide -> Deamino-NAD+ + Diphosphate | cytosol | 2.7.7.1, 2.7.7.18 | ERR1022384.contigs.RAST.CDS.2629 | -
NADS1: NAD synthase (nh3) | ATP + Deamino-NAD+ + Ammonium -> AMP + H+ + NAD+ + Diphosphate | cytosol | 6.3.1.5, 6.3.5.1 | ERR1022384.contigs.RAST.CDS.826 | -
NADS2: NAD Synthase (Glutamine-Hydrolysing) | ATP + Deamino-NAD+ + L-glutamine + H2O -> AMP + L-glutamate + H+ + NAD+ + Diphosphate | cytosol | 6.3.5.1 | ERR1022384.contigs.RAST.CDS.826 | -
NNDMBRT: Nicotinate-nucleotide dimethylbenzimidazole phosphoribosyltransferase | 5,6-Dimethylbenzimidazole + Nicotinate D-ribonucleotide -> N1-(5-Phospho-alpha-D-ribosyl)-5,6-dimethylbenzimidazole + H+ + Nicotinate | cytosol | 2.4.2.21 | ERR1022384.contigs.RAST.CDS.1496 | -
NAPRT: NAPRTase | H+ + Nicotinate + 5-Phospho-alpha-D-ribose 1-diphosphate -> Nicotinate D-ribonucleotide + Diphosphate | cytosol | 2.4.2.11 | ERR1022384.contigs.RAST.CDS.1784 | -
NT5C: Nicotinate D-Ribonucleotide Phosphohydrolase | H2O + Nicotinate D-ribonucleotide -> Nicotinate D-ribonucleoside + phosphate | cytosol | 3.1.3.-, 3.1.3.5 | ERR1022384.contigs.RAST.CDS.161 or ERR1022384.contigs.RAST.CDS.553 | -
NP1_r: nucleotide phosphatase | H+ + Nicotinate + alpha-D-Ribose 1-phosphate <-> Nicotinate D-ribonucleoside + phosphate | cytosol | 2.4.2.1 | ERR1022384.contigs.RAST.CDS.2820 | -
ASPO6: L-aspartate oxidase | L-aspartate + O2 -> Hydrogen peroxide + H+ + Iminoaspartate | cytosol | 1.4.3.16 | ERR1022384.contigs.RAST.CDS.3016 | -
NADK: NAD Kinase | ATP + NAD+ -> ADP + H+ + NADP+ | cytosol | 2.7.1.23 | ERR1022384.contigs.RAST.CDS.2907 | -
NADK2: NAD kinase (dTTP) | dTTP + NAD+ -> dTDP + H+ + NADP+ | cytosol | 2.7.1.23 | ERR1022384.contigs.RAST.CDS.2907 | -
NMNAT: nicotinamide-nucleotide adenylyltransferase | ATP + H+ + NMN -> NAD+ + Diphosphate | cytosol | 2.7.7.1, 2.7.7.18 | ERR1022384.contigs.RAST.CDS.199 | -
PNP: Purine-Nucleoside Phosphorylase | phosphate + N-Ribosylnicotinamide <-> H+ + Nicotinamide + alpha-D-Ribose 1-phosphate | cytosol | 2.4.2.-, 2.4.2.1 | ERR1022384.contigs.RAST.CDS.2820 | -
NNAM: nicotinamidase | H2O + Nicotinamide -> Nicotinate + Ammonium | cytosol | 3.5.1.19 | ERR1022384.contigs.RAST.CDS.2766 | -

Genes: ERR1022384.contigs.RAST.CDS.3016, ERR1022384.contigs.RAST.CDS.2907, ERR1022384.contigs.RAST.CDS.826, ERR1022384.contigs.RAST.CDS.1784, ERR1022384.contigs.RAST.CDS.199, ERR1022384.contigs.RAST.CDS.2766, ERR1022384.contigs.RAST.CDS.2629, ERR1022384.contigs.RAST.CDS.1496, ERR1022384.contigs.RAST.CDS.3017, ERR1022384.contigs.RAST.CDS.2820, ERR1022384.contigs.RAST.CDS.161, ERR1022384.contigs.RAST.CDS.553, ERR1022384.contigs.RAST.CDS.3015